A KEGG organism pathway
Organism: Pseudomonas glycinae (Prokaryotes > Bacteria > other Gammaproteobacteria > Pseudomonas)
Derived from the reference map by orthology, which does not show that the pathway is active here.

## Reaction sequence 1
(1) Uracil <=> 5,6-Dihydrouracil. 5,6-Dihydrouracil + NAD+ <=> Uracil + NADH + H+ (R00977, EC 1.3.1.1). Catalysed by dihydropyrimidine dehydrogenase (NAD+) subunit PreT: AWU82_09845; dihydropyrimidine dehydrogenase (NAD+) subunit PreA: AWU82_09850.
(2) 5,6-Dihydrouracil <=> 3-Ureidopropionate. 5,6-Dihydrouracil + H2O <=> 3-Ureidopropionate (R02269, EC 3.5.2.2). Catalysed by dihydropyrimidinase: hydA (AWU82_09840).
(3) 3-Ureidopropionate => beta-Alanine. 3-Ureidopropionate + H2O <=> beta-Alanine + CO2 + Ammonia (R00905, EC 3.5.1.6). Catalysed by beta-ureidopropionase / N-carbamoyl-L-amino-acid hydrolase: AWU82_09830, AWU82_12100.
(4) New starting compound: Thymine <=> (R)-5,6-Dihydrothymine. (R)-5,6-Dihydrothymine + NAD+ <=> Thymine + NADH + H+ (R11026, EC 1.3.1.1). Catalysed by dihydropyrimidine dehydrogenase (NAD+) subunit PreT: AWU82_09845; dihydropyrimidine dehydrogenase (NAD+) subunit PreA: AWU82_09850.
(5) (R)-5,6-Dihydrothymine <=> (R)-3-Ureidoisobutyrate. (R)-5,6-Dihydrothymine + H2O <=> (R)-3-Ureidoisobutyrate (R03055, EC 3.5.2.2). Catalysed by dihydropyrimidinase: hydA.
(6) (R)-3-Ureidoisobutyrate => (R)-3-Amino-2-methylpropanoate. (R)-3-Ureidoisobutyrate + H2O <=> (R)-3-Amino-2-methylpropanoate + CO2 + Ammonia (R04666, EC 3.5.1.6). Catalysed by beta-ureidopropionase / N-carbamoyl-L-amino-acid hydrolase: AWU82_09830, AWU82_12100.

## Reaction sequence 2
(1) UDP => dUDP. dUDP + Thioredoxin disulfide + H2O <=> Thioredoxin + UDP (R02018, EC 1.17.4.1). Catalysed by ribonucleoside-diphosphate reductase alpha chain: AWU82_25215; ribonucleoside-diphosphate reductase beta chain: AWU82_25475.
(2) dUDP <=> dUTP. ATP + dUDP <=> ADP + dUTP (R02331, EC 2.7.4.6). Catalysed by nucleoside-diphosphate kinase: AWU82_27115.
(3) dUTP => dUMP. dUTP + H2O <=> dUMP + Diphosphate (R02100, EC 3.6.1.23). Catalysed by dUTP diphosphatase: AWU82_07260.
(4) dUMP => dTMP. dUMP + 5,10-Methylenetetrahydrofolate <=> Dihydrofolate + dTMP (R02101, EC 2.1.1.45). Catalysed by thymidylate synthase: AWU82_07985.
(5) dTMP => dTDP. ATP + dTMP <=> ADP + dTDP (R02094, EC 2.7.4.9). Catalysed by dTMP kinase: AWU82_24720.
(6) dTDP <=> dTTP. ATP + dTDP <=> ADP + dTTP (R02093, EC 2.7.4.6). Catalysed by nucleoside-diphosphate kinase: AWU82_27115.

## Reaction sequence 3
(1) UMP <=> UDP. ATP + UMP <=> ADP + UDP (R00158, EC 2.7.4.22). Catalysed by uridylate kinase: AWU82_03660.
(2) UDP <=> UTP. ATP + UDP <=> ADP + UTP (R00156, EC 2.7.4.6). Catalysed by nucleoside-diphosphate kinase: AWU82_27115.
(3) UTP => CTP. ATP + UTP + Ammonia <=> ADP + Orthophosphate + CTP (R00571, EC 6.3.4.2). Catalysed by CTP synthase: pyrG (AWU82_03740). Alternatively: ATP + UTP + L-Glutamine + H2O <=> ADP + Orthophosphate + CTP + L-Glutamate (R00573, EC 6.3.4.2). Catalysed by CTP synthase: pyrG.
(4) CTP <=> CDP. ATP + CDP <=> ADP + CTP (R00570, EC 2.7.4.6). Catalysed by nucleoside-diphosphate kinase: AWU82_27115.

## Reaction sequence 4
(1) ADP => dADP. dADP + Thioredoxin disulfide + H2O <=> Thioredoxin + ADP (R02017, EC 1.17.4.1). Catalysed by ribonucleoside-diphosphate reductase alpha chain: AWU82_25215; ribonucleoside-diphosphate reductase beta chain: AWU82_25475.
(2) dADP => dATP. ATP + dADP <=> ADP + dATP (R01137, EC 2.7.4.6). Catalysed by nucleoside-diphosphate kinase: AWU82_27115.
(3) New starting compound: GDP => dGDP. dGDP + Thioredoxin disulfide + H2O <=> GDP + Thioredoxin (R02019, EC 1.17.4.1). Catalysed by ribonucleoside-diphosphate reductase alpha chain: AWU82_25215; ribonucleoside-diphosphate reductase beta chain: AWU82_25475.
(4) dGDP => dGTP. ATP + dGDP <=> ADP + dGTP (R01857, EC 2.7.4.6). Catalysed by nucleoside-diphosphate kinase: AWU82_27115.
(5) New starting compound: CDP => dCDP. dCDP + Thioredoxin disulfide + H2O <=> Thioredoxin + CDP (R02024, EC 1.17.4.1). Catalysed by ribonucleoside-diphosphate reductase alpha chain: AWU82_25215; ribonucleoside-diphosphate reductase beta chain: AWU82_25475.
(6) dCDP <=> dCTP. ATP + dCDP <=> ADP + dCTP (R02326, EC 2.7.4.6). Catalysed by nucleoside-diphosphate kinase: AWU82_27115.
(7) New starting compound: UDP => dUDP. Reaction R02018 (AWU82_25215, AWU82_25475), as in step 1 of reaction sequence 2.
(8) dUDP <=> dUTP. Reaction R02331 (AWU82_27115), as in step 2 of reaction sequence 2.

## Reaction sequence 5
(1) L-Glutamine => Carbamoyl phosphate. 2 ATP + L-Glutamine + HCO3- + H2O <=> 2 ADP + Orthophosphate + L-Glutamate + Carbamoyl phosphate (R00575, EC 6.3.5.5). Catalysed by carbamoyl-phosphate synthase large subunit: carB (AWU82_20050); carbamoyl-phosphate synthase small subunit: AWU82_20055.
(2) Carbamoyl phosphate => N-Carbamoyl-L-aspartate. Carbamoyl phosphate + L-Aspartate <=> Orthophosphate + N-Carbamoyl-L-aspartate (R01397, EC 2.1.3.2). Catalysed by aspartate carbamoyltransferase catalytic subunit: pyrB (AWU82_08285).
(3) N-Carbamoyl-L-aspartate <=> (S)-Dihydroorotate. (S)-Dihydroorotate + H2O <=> N-Carbamoyl-L-aspartate (R01993, EC 3.5.2.3). Catalysed by dihydroorotase: AWU82_06630, AWU82_08280, AWU82_26605.
(4) (S)-Dihydroorotate <=> Orotate. (S)-Dihydroorotate + Quinone <=> Orotate + Hydroquinone (R01868, EC 1.3.5.2). Catalysed by dihydroorotate dehydrogenase: AWU82_01895.
(5) Orotate + 5-Phospho-alpha-D-ribose 1-diphosphate <=> Orotidine 5'-phosphate. Orotidine 5'-phosphate + Diphosphate <=> Orotate + 5-Phospho-alpha-D-ribose 1-diphosphate (R01870, EC 2.4.2.10). Catalysed by orotate phosphoribosyltransferase: AWU82_07235.
(6) Orotidine 5'-phosphate => UMP. Orotidine 5'-phosphate <=> UMP + CO2 (R00965, EC 4.1.1.23). Catalysed by orotidine-5'-phosphate decarboxylase: AWU82_24970.

## Further reactions
- Uracil => UMP. UMP + Diphosphate <=> Uracil + 5-Phospho-alpha-D-ribose 1-diphosphate (R00966, EC 2.4.2.9). Catalysed by uracil phosphoribosyltransferase: AWU82_27765; pyrimidine operon attenuation protein / uracil phosphoribosyltransferase: AWU82_08290.
- UMP => Uridine. UMP + H2O <=> Uridine + Orthophosphate (R00963, EC 3.1.3.5). Catalysed by 5'-nucleotidase: AWU82_24050; 5'/3'-nucleotidase: AWU82_03790.
- UMP => Uracil. UMP + H2O <=> Uracil + D-Ribose 5-phosphate (R12955, EC 3.2.2.10). Catalysed by pyrimidine/purine-5'-nucleotide nucleosidase: AWU82_05555.
- Uridine <=> Uracil. Uridine + Orthophosphate <=> Uracil + alpha-D-Ribose 1-phosphate (R01876, EC 2.4.2.2). Catalysed by purine/pyrimidine-nucleoside phosphorylase: AWU82_23785.
- dUMP => dUDP. ATP + dUMP <=> ADP + dUDP (R02098, EC 2.7.4.9). Catalysed by dTMP kinase: AWU82_24720.
- dUMP => Deoxyuridine. dUMP + H2O <=> Deoxyuridine + Orthophosphate (R02102, EC 3.1.3.5). Catalysed by 5'-nucleotidase: AWU82_24050; 5'/3'-nucleotidase: AWU82_03790.
- dTMP => Thymidine. dTMP + H2O <=> Thymidine + Orthophosphate (R01569, EC 3.1.3.5). Catalysed by 5'-nucleotidase: AWU82_24050; 5'/3'-nucleotidase: AWU82_03790.
- dTMP => Thymine. dTMP + H2O <=> Thymine + 2-Deoxy-D-ribose 1-phosphate (R12956, EC 3.2.2.10). Catalysed by pyrimidine/purine-5'-nucleotide nucleosidase: AWU82_05555.
- Thymidine <=> Thymine + 2-Deoxy-D-ribose 1-phosphate. Thymidine + Orthophosphate <=> Thymine + 2-Deoxy-D-ribose 1-phosphate (R01570, EC 2.4.2.2). Catalysed by purine/pyrimidine-nucleoside phosphorylase: AWU82_23785.
- dTTP => dTMP. dTTP + H2O <=> dTMP + Diphosphate (R11323, EC 3.6.1.9, 3.6.1.-). Catalysed by nucleoside triphosphate diphosphatase: AWU82_25070; nucleoside triphosphate pyrophosphatase: AWU82_19660.
- UTP => UMP. UTP + H2O <=> UMP + Diphosphate (R00662, EC 3.6.1.9, 3.6.1.-). Catalysed by nucleoside triphosphate diphosphatase: AWU82_25070; nucleoside triphosphate pyrophosphatase: AWU82_19660; UTP pyrophosphatase: AWU82_08595.
- CTP => CMP. CTP + H2O <=> CMP + Diphosphate (R00515, EC 3.6.1.9, 3.6.1.-). Catalysed by nucleoside triphosphate diphosphatase: AWU82_25070; nucleoside triphosphate pyrophosphatase: AWU82_19660.
- CMP => Cytosine. CMP + H2O <=> Cytosine + D-Ribose 5-phosphate (R00510, EC 3.2.2.10). Catalysed by pyrimidine/purine-5'-nucleotide nucleosidase: AWU82_05555.
- Cytosine => Uracil. Cytosine + H2O <=> Uracil + Ammonia (R00974, EC 3.5.4.1). Catalysed by cytosine/creatinine deaminase: AWU82_11350.
- Cytosine <=> Cytidine. Cytidine + Orthophosphate <=> Cytosine + alpha-D-Ribose 1-phosphate (R02296, EC 2.4.2.2). Catalysed by purine/pyrimidine-nucleoside phosphorylase: AWU82_23785.
- CMP => Cytidine. CMP + H2O <=> Cytidine + Orthophosphate (R00511, EC 3.1.3.5). Catalysed by 5'-nucleotidase: AWU82_24050; 5'/3'-nucleotidase: AWU82_03790.
- CMP <=> CDP. ATP + CMP <=> ADP + CDP (R00512, EC 2.7.4.25). Catalysed by CMP/dCMP kinase: AWU82_24340.
- dCMP => Deoxycytidine. dCMP + H2O <=> Deoxycytidine + Orthophosphate (R01664, EC 3.1.3.5). Catalysed by 5'-nucleotidase: AWU82_24050; 5'/3'-nucleotidase: AWU82_03790.
- dCMP <=> dCDP. ATP + dCMP <=> ADP + dCDP (R01665, EC 2.7.4.25). Catalysed by CMP/dCMP kinase: AWU82_24340.
- 2'-Deoxy-5-hydroxymethylcytidine-5'-diphosphate => 2'-Deoxy-5-hydroxymethylcytidine-5'-triphosphate. 2'-Deoxy-5-hydroxymethylcytidine-5'-diphosphate + ATP <=> 2'-Deoxy-5-hydroxymethylcytidine-5'-triphosphate + ADP (R00139, EC 2.7.4.6). Catalysed by nucleoside-diphosphate kinase: AWU82_27115.
- dCTP => dUTP. dCTP + H2O <=> dUTP + Ammonia (R02325, EC 3.5.4.13). Catalysed by dCTP deaminase: AWU82_22375.
- 5-Methylcytosine => Thymine. 5-Methylcytosine + H2O <=> Thymine + Ammonia (R01411, EC 3.5.4.1). Catalysed by cytosine/creatinine deaminase: AWU82_11350.
- 3'-UMP => Uridine. 3'-UMP + H2O <=> Uridine + Orthophosphate (R01877, EC 3.1.3.6). Catalysed by 5'/3'-nucleotidase: AWU82_03790.
- 3'-CMP => Cytidine. 3'-CMP + H2O <=> Cytidine + Orthophosphate (R02370, EC 3.1.3.6). Catalysed by 5'/3'-nucleotidase: AWU82_03790.

## Compounds on the reference map, across all species
UDP; DNA; RNA; CMP; CTP; L-Glutamine; UTP; Urea; beta-Alanine; UMP; Uracil; CDP; 5-Phospho-alpha-D-ribose 1-diphosphate; Carbamoyl phosphate; Thymine; Thymidine; 3-Oxopropanoate; dCMP; Orotate; Uridine; (S)-Dihydroorotate; dTDP; dTMP; dUMP; Cytosine; Malonate; 5,6-Dihydrouracil; N-Carbamoyl-L-aspartate; dCTP; dTTP; dUTP; Cytidine; Deoxyuridine; 2-Deoxy-D-ribose 1-phosphate; dCDP; Barbiturate; Deoxycytidine; 3',5'-Cyclic CMP; 3-Hydroxypropanoate; Orotidine 5'-phosphate; Pseudouridine 5'-phosphate; (R)-3-Amino-2-methylpropanoate; dUDP; 3'-UMP; Carbamate; Pseudouridine; Methylmalonate; 2',3'-Cyclic CMP; 2',3'-Cyclic UMP; 5-Methylcytosine; 3-Ureidopropionate; 5-Hydroxymethyldeoxycytidylate; 5-Methylbarbiturate; 3'-CMP; P1,P4-Bis(5'-uridyl) tetraphosphate; 2'-Deoxy-5-hydroxymethylcytidine-5'-diphosphate; 2'-Deoxy-5-hydroxymethylcytidine-5'-triphosphate; 3-Oxo-3-ureidopropanoate; (Z)-3-Ureidoacrylate peracid; (Z)-3-Peroxyaminoacrylate; Aminoacrylate; Ureidoacrylate; 3-Oxo-3-ureidoisobutyrate; (R)-5,6-Dihydrothymine; (R)-3-Ureidoisobutyrate; 3',5'-Cyclic UMP

The pathway described above: Pyrimidine metabolism - Pseudomonas glycinae
KEGG pathway pgy00240
Class: Metabolism > Nucleotide metabolism

## Modules complete in this genome
- Pyrimidine degradation, uracil => beta-alanine, thymine => 3-aminoisobutanoate (M00046)
- Pyrimidine ribonucleotide biosynthesis, UMP => UDP/UTP,CDP/CTP (M00052)
- Deoxyribonucleotide biosynthesis, ADP/GDP/CDP/UDP => dATP/dGTP/dCTP/dUTP (M00053)
- Pyrimidine deoxyribonucleotide biosynthesis, UDP => dTTP (M00938)

## Related pathways
- Pentose phosphate pathway; Arginine biosynthesis; Alanine, aspartate and glutamate metabolism; Valine, leucine and isoleucine degradation; beta-Alanine metabolism
